Organism: Chinchilla lanigera. Proteins placed by automatic annotation (unreviewed entries).

Sub-pathway: D-glyceraldehyde 3-phosphate and acetaldehyde from 2-deoxy-alpha-D-ribose 1-phosphate
Step 2 of 2: deoxyribose-phosphate aldolase (EC 4.1.2.4). Genes: DERA (A0A8C2W6X8)
  2-deoxy-D-ribose 5-phosphate = D-glyceraldehyde 3-phosphate + acetaldehyde [RHEA:12821]

Pathway: 2-deoxy-D-ribose 1-phosphate degradation (carbohydrate degradation) in Chinchilla lanigera.
